EMBL GEMs Haloechinothrix alba DSM 45207: Murein Biosynthesis
Organism: Haloechinothrix alba DSM 45207
3 reactions and 4 genes.
The model file names no subsystems; reactions are grouped by the subsystem or pathway that their identifiers have in BiGG, VMH, KEGG or MetaCyc, so a group may be only a fragment of its pathway.

1. Murein polymerizing transglycosylase
   2 Undecaprenyl-diphospho-N-acetylmuramoyl-(N-acetylglucosamine)-L-ala-D-glu-meso-2,6-diaminopimeloyl-D-ala-D-ala [cytosol] → 2 H+ [cytosol] + 2 Undecaprenyl diphosphate [cytosol] + Two linked disacharide pentapeptide murein units (uncrosslinked, middle of chain) [periplasm]
   Genes: WP_089301925.1 or (WP_089299456.1 and WP_089301925.1)

2. Murein crosslinking transpeptidase 1A:(A2pm->D-ala) (periplasm)
   Two linked disacharide pentapeptide murein units (uncrosslinked, middle of chain) → D-Alanine + Two disacharide linked murein units, pentapeptide crosslinked tetrapeptide (A2pm->D-ala) (middle of chain)  (periplasm)
   Genes: WP_089299511.1 or WP_089301208.1 or WP_089301925.1

3. Murein L,D-carboxypeptidase (murein5px4p) (periplasm), EC 3.4.17.13
   H2O + Two disacharide linked murein units, pentapeptide crosslinked tetrapeptide (A2pm->D-ala) (middle of chain) → D-Alanyl-D-alanine + Two disacharide linked murein units, tripeptide crosslinked tetrapeptide (A2pm->D-ala) (middle of chain)  (periplasm)

Genes: WP_089299511.1, WP_089301208.1, WP_089301925.1, WP_089299456.1